MapMan bin: External stimuli response > symbiont > arbuscule branching > RAM1-dependent transcription factor (WRI5)
Species: Magnolia biondii
Database: MapMan bin assignment (PLAZA 5.0)
Identifier: 26.10.2.2
Parent bin: External stimuli response > symbiont > arbuscule branching

Genes assigned to this bin (3):
- MBI04_g10408_MAGBIO
- MBI04_g47135_MAGBIO
- MBI12_g12389_MAGBIO
